A KEGG organism pathway
Organism: Tunturiibacter empetritectus (Prokaryotes > Bacteria > Acidobacteriota > Tunturiibacter)
Genes are placed on KEGG's reference pathway by orthology. The organism may not use every step.
Only part of this genome's gene assignments is listed here.

[Reaction sequence 1 (genes listed for only part of it)]
1) D-Galactose => alpha-D-Galactose. Reaction R10619.
2) alpha-D-Galactose => alpha-D-Galactose 1-phosphate. ATP + alpha-D-Galactose <=> ADP + alpha-D-Galactose 1-phosphate (R01092, EC 2.7.1.6). Catalysed by galactokinase: galK (RBB75_15955).
3) alpha-D-Galactose 1-phosphate + UDP-glucose <=> UDP-alpha-D-galactose + D-Glucose 1-phosphate. Reaction R00955.
4) UDP-alpha-D-galactose <=> UDP-glucose. UDP-glucose <=> UDP-alpha-D-galactose (R00291, EC 5.1.3.2). Catalysed by UDP-glucose 4-epimerase: galE (RBB75_00635).

[Further reactions]
* D-Tagatose 6-phosphate <=> D-Tagatose 1,6-bisphosphate. D-Tagatose 6-phosphate + ATP <=> D-Tagatose 1,6-bisphosphate + ADP (R03236, EC 2.7.1.11). Catalysed by ATP-dependent phosphofructokinase / diphosphate-dependent phosphofructokinase: RBB75_16650.
* D-Galactose <=> D-Tagatose (R13545, EC 5.3.1.4). Catalysed by L-arabinose isomerase: araA (RBB75_00225).
* Lactose => alpha-D-Glucose + D-Galactose. Lactose + H2O <=> alpha-D-Glucose + D-Galactose (R01678, EC 3.2.1.23). Catalysed by beta-galactosidase: RBB75_00370.
* alpha-D-Glucose <=> alpha-D-Glucose 6-phosphate. ATP + alpha-D-Glucose <=> ADP + alpha-D-Glucose 6-phosphate (R01786, EC 2.7.1.2). Catalysed by glucokinase: glk (RBB75_10305); glucokinase: RBB75_06595.
* Galactan => D-Galactose. Galactan + H2O <=> D-Galactose + Galactan (R01105, EC 3.2.1.23). Catalysed by beta-galactosidase: RBB75_00370.
* Sucrose => D-Glucose + D-Fructose. Sucrose + H2O <=> D-Fructose + D-Glucose (R00801, EC 3.2.1.10, 3.2.1.20). Catalysed by oligo-1,6-glucosidase: RBB75_03375; alpha-glucosidase: RBB75_04015.
* D-Glucose 1-phosphate <=> UDP-glucose. UTP + D-Glucose 1-phosphate <=> Diphosphate + UDP-glucose (R00289, EC 2.7.7.9). Catalysed by UTP--glucose-1-phosphate uridylyltransferase: galU (RBB75_09400).
* D-Glucose 1-phosphate <=> alpha-D-Glucose 6-phosphate (R00959, EC 5.4.2.2). Catalysed by phosphoglucomutase: pgm (RBB75_16290).

The pathway described above: Galactose metabolism - Tunturiibacter empetritectus
KEGG pathway temp00052
Class: Metabolism > Carbohydrate metabolism

[Modules complete in this genome]
* Galactose degradation, Leloir pathway, galactose => alpha-D-glucose-1P (M00632)
* UDP-Gal biosynthesis, Gal => UDP-Gal (M00554)
